A KEGG organism pathway
Organism: Acuticoccus sp. I52.16.1 (Prokaryotes > Bacteria > Alphaproteobacteria > Acuticoccus)
Genes are placed on KEGG's reference pathway by orthology. The organism may not use every step.

[Reactions]
  (5S,6S)-6-Amino-5-hydroxycyclohexa-1,3-diene-1-carboxylate <=> (1R,6S)-6-Amino-5-oxocyclohex-2-ene-1-carboxylate (R09707, EC 5.3.3.17). Catalysed by trans-2,3-dihydro-3-hydroxyanthranilate isomerase: MRB58_07295.

The pathway described above: Phenazine biosynthesis - Acuticoccus sp. I52.16.1
KEGG pathway acut00405
Class: Metabolism > Biosynthesis of other secondary metabolites
